Coenzyme metabolism > iron-sulfur cluster assembly machinery > mitochondrial ISC system > transfer phase > IscA1-IscA2 scaffold heterodimer
Manihot esculenta, MapMan bin assignment (MapMan store resource 540)

Identifier: 7.11.2.2.1
Parent bin: Coenzyme metabolism > iron-sulfur cluster assembly machinery > mitochondrial ISC system > transfer phase
Child terms with annotated genes: Coenzyme metabolism > iron-sulfur cluster assembly machinery > mitochondrial ISC system > transfer phase > IscA1-IscA2 scaffold heterodimer > component IscA1 (1); Coenzyme metabolism > iron-sulfur cluster assembly machinery > mitochondrial ISC system > transfer phase > IscA1-IscA2 scaffold heterodimer > component IscA2 (1)

Coenzyme metabolism > iron-sulfur cluster assembly machinery > mitochondrial ISC system > transfer phase > IscA1-IscA2 scaffold heterodimer > component IscA1 (1):
- manes.09g055900

Coenzyme metabolism > iron-sulfur cluster assembly machinery > mitochondrial ISC system > transfer phase > IscA1-IscA2 scaffold heterodimer > component IscA2 (1):
LOC110621760
